ISLR: predicted functional interactions
Reactome functional interaction network. Organism: Homo sapiens.

ISLR has a predicted functional interaction (classifier score) with COL6A3 (0.89), LRFN3 (0.94).